Valine, leucine and isoleucine degradation - Alicyclobacillus cycloheptanicus
KEGG pathway acyc00280
Organism: Alicyclobacillus cycloheptanicus (Prokaryotes > Bacteria > Bacilli > Alicyclobacillus)
The steps and any description are KEGG's general ones. This genome's genes are matched to them by orthology.
Class: Metabolism > Amino acid metabolism

## Leucine degradation, leucine => acetoacetate + acetyl-CoA (module M00036, partly present)
1) L-Leucine <=> 4-Methyl-2-oxopentanoate. L-Leucine + 2-Oxoglutarate <=> 4-Methyl-2-oxopentanoate + L-Glutamate (R01090, EC 2.6.1.42). Catalysed by branched-chain amino acid aminotransferase: ilvE (JI721_02275).
2) 4-Methyl-2-oxopentanoate + Enzyme N6-(lipoyl)lysine => [Dihydrolipoyllysine-residue (2-methylpropanoyl)transferase] S-(3-methylbutanoyl)dihydrolipoyllysine. 4-Methyl-2-oxopentanoate + Thiamin diphosphate <=> 3-Methyl-1-hydroxybutyl-ThPP + CO2 (R07601, EC 1.2.4.4). Catalysed by 2-oxoisovalerate dehydrogenase E1 component subunit alpha: JI721_15850; 2-oxoisovalerate dehydrogenase E1 component subunit beta: JI721_15855. Then: 3-Methyl-1-hydroxybutyl-ThPP + Enzyme N6-(lipoyl)lysine <=> [Dihydrolipoyllysine-residue (2-methylpropanoyl)transferase] S-(3-methylbutanoyl)dihydrolipoyllysine + Thiamin diphosphate (R07602, EC 1.2.4.4). Catalysed by 2-oxoisovalerate dehydrogenase E1 component subunit alpha: JI721_15850; 2-oxoisovalerate dehydrogenase E1 component subunit beta: JI721_15855.
3) [Dihydrolipoyllysine-residue (2-methylpropanoyl)transferase] S-(3-methylbutanoyl)dihydrolipoyllysine => 3-Methylbutanoyl-CoA + Enzyme N6-(dihydrolipoyl)lysine. 3-Methylbutanoyl-CoA + Enzyme N6-(dihydrolipoyl)lysine <=> CoA + [Dihydrolipoyllysine-residue (2-methylpropanoyl)transferase] S-(3-methylbutanoyl)dihydrolipoyllysine (R04097, EC 2.3.1.168). Catalysed by 2-oxoisovalerate dehydrogenase E2 component (dihydrolipoyl transacylase): JI721_15860.
4) Enzyme N6-(dihydrolipoyl)lysine => Enzyme N6-(lipoyl)lysine. Enzyme N6-(dihydrolipoyl)lysine + NAD+ <=> Enzyme N6-(lipoyl)lysine + NADH + H+ (R07618, EC 1.8.1.4). Catalysed by dihydrolipoyl dehydrogenase: lpdA (JI721_08755), lpdA (JI721_15845).
5) From the product of step 3: 3-Methylbutanoyl-CoA => 3-Methylcrotonyl-CoA. 3-Methylbutanoyl-CoA + FAD <=> 3-Methylcrotonyl-CoA + FADH2 (R04095, EC 1.3.8.7). Catalysed by acyl-CoA dehydrogenase: JI721_01345, JI721_01600, JI721_10460, JI721_11375, JI721_12800.
6) 3-Methylcrotonyl-CoA => 3-Methylglutaconyl-CoA. Reaction R04138. No gene is listed for this step.
7) 3-Methylglutaconyl-CoA <=> (S)-3-Hydroxy-3-methylglutaryl-CoA. Reaction R02085. No gene is listed for this step.
8) (S)-3-Hydroxy-3-methylglutaryl-CoA => Acetoacetate. (S)-3-Hydroxy-3-methylglutaryl-CoA <=> Acetyl-CoA + Acetoacetate (R01360, EC 4.1.3.4). Catalysed by hydroxymethylglutaryl-CoA lyase: JI721_01135, JI721_01595, JI721_05435.

## Further reactions
- Propanoyl-CoA => (S)-Methylmalonyl-CoA. ATP + Propanoyl-CoA + HCO3- <=> ADP + Orthophosphate + (S)-Methylmalonyl-CoA (R01859, EC 6.4.1.3). Catalysed by propionyl-CoA carboxylase beta subunit: JI721_15885.
- (R)-Methylmalonyl-CoA <=> Succinyl-CoA (R00833, EC 5.4.99.2). Catalysed by methylmalonyl-CoA mutase, N-terminal domain: JI721_15875.
- L-Leucine <=> 4-Methyl-2-oxopentanoate. L-Leucine + H2O + NAD+ <=> 4-Methyl-2-oxopentanoate + Ammonia + NADH + H+ (R01088, EC 1.4.1.9). Catalysed by leucine dehydrogenase: JI721_15840.
- 3-Methyl-2-oxobutanoic acid + Thiamin diphosphate => 2-Methyl-1-hydroxypropyl-ThPP. 3-Methyl-2-oxobutanoic acid + Thiamin diphosphate <=> 2-Methyl-1-hydroxypropyl-ThPP + CO2 (R07599, EC 1.2.4.4). Catalysed by 2-oxoisovalerate dehydrogenase E1 component subunit alpha: JI721_15850; 2-oxoisovalerate dehydrogenase E1 component subunit beta: JI721_15855.
- 2-Methyl-1-hydroxypropyl-ThPP + Enzyme N6-(lipoyl)lysine <=> [Dihydrolipoyllysine-residue (2-methylpropanoyl)transferase] S-(2-methylpropanoyl)dihydrolipoyllysine + Thiamin diphosphate (R07600, EC 1.2.4.4). Catalysed by 2-oxoisovalerate dehydrogenase E1 component subunit alpha: JI721_15850; 2-oxoisovalerate dehydrogenase E1 component subunit beta: JI721_15855.
- (S)-3-Methyl-2-oxopentanoic acid + Thiamin diphosphate => 2-Methyl-1-hydroxybutyl-ThPP. (S)-3-Methyl-2-oxopentanoic acid + Thiamin diphosphate <=> 2-Methyl-1-hydroxybutyl-ThPP + CO2 (R07603, EC 1.2.4.4). Catalysed by 2-oxoisovalerate dehydrogenase E1 component subunit alpha: JI721_15850; 2-oxoisovalerate dehydrogenase E1 component subunit beta: JI721_15855.
- Enzyme N6-(lipoyl)lysine + 2-Methyl-1-hydroxybutyl-ThPP => [Dihydrolipoyllysine-residue (2-methylpropanoyl)transferase] S-(2-methylbutanoyl)dihydrolipoyllysine + Thiamin diphosphate. 2-Methyl-1-hydroxybutyl-ThPP + Enzyme N6-(lipoyl)lysine <=> [Dihydrolipoyllysine-residue (2-methylpropanoyl)transferase] S-(2-methylbutanoyl)dihydrolipoyllysine + Thiamin diphosphate (R07604, EC 1.2.4.4). Catalysed by 2-oxoisovalerate dehydrogenase E1 component subunit alpha: JI721_15850; 2-oxoisovalerate dehydrogenase E1 component subunit beta: JI721_15855.
- [Dihydrolipoyllysine-residue (2-methylpropanoyl)transferase] S-(2-methylbutanoyl)dihydrolipoyllysine => (S)-2-Methylbutanoyl-CoA + Enzyme N6-(dihydrolipoyl)lysine. (S)-2-Methylbutanoyl-CoA + Enzyme N6-(dihydrolipoyl)lysine <=> CoA + [Dihydrolipoyllysine-residue (2-methylpropanoyl)transferase] S-(2-methylbutanoyl)dihydrolipoyllysine (R03174, EC 2.3.1.168). Catalysed by 2-oxoisovalerate dehydrogenase E2 component (dihydrolipoyl transacylase): JI721_15860.
- (S)-2-Methylbutanoyl-CoA => 2-Methylbut-2-enoyl-CoA. (S)-2-Methylbutanoyl-CoA + Acceptor <=> 2-Methylbut-2-enoyl-CoA + Reduced acceptor (R03172, EC 1.3.8.1, 1.3.8.7). Catalysed by butyryl-CoA dehydrogenase: JI721_05830; acyl-CoA dehydrogenase: JI721_01345, JI721_01600, JI721_10460, JI721_11375, JI721_12800.
- 2-Methylacetoacetyl-CoA => Propanoyl-CoA + Acetyl-CoA. Propanoyl-CoA + Acetyl-CoA <=> CoA + 2-Methylacetoacetyl-CoA (R00927, EC 2.3.1.16). Catalysed by acetyl-CoA acyltransferase: JI721_02510.
- Acetyl-CoA <=> Acetoacetyl-CoA. 2 Acetyl-CoA <=> CoA + Acetoacetyl-CoA (R00238, EC 2.3.1.16, 2.3.1.9). Catalysed by acetyl-CoA C-acetyltransferase: JI721_05665, JI721_05845, JI721_10905; acetyl-CoA acyltransferase: JI721_02510.
- [Dihydrolipoyllysine-residue (2-methylpropanoyl)transferase] S-(2-methylpropanoyl)dihydrolipoyllysine => 2-Methylpropanoyl-CoA + Enzyme N6-(dihydrolipoyl)lysine. 2-Methylpropanoyl-CoA + Enzyme N6-(dihydrolipoyl)lysine <=> CoA + [Dihydrolipoyllysine-residue (2-methylpropanoyl)transferase] S-(2-methylpropanoyl)dihydrolipoyllysine (R02662, EC 2.3.1.168). Catalysed by 2-oxoisovalerate dehydrogenase E2 component (dihydrolipoyl transacylase): JI721_15860.
- 2-Methylpropanoyl-CoA => 2-Methylprop-2-enoyl-CoA. 2-Methylpropanoyl-CoA + Acceptor <=> 2-Methylprop-2-enoyl-CoA + Reduced acceptor (R02661, EC 1.3.8.1, 1.3.8.7). Catalysed by butyryl-CoA dehydrogenase: JI721_05830; acyl-CoA dehydrogenase: JI721_01345, JI721_01600, JI721_10460, JI721_11375, JI721_12800.
- (S)-3-Hydroxyisobutyrate <=> (S)-Methylmalonate semialdehyde. (S)-3-Hydroxyisobutyrate + NAD+ <=> (S)-Methylmalonate semialdehyde + NADH + H+ (R05066, EC 1.1.1.31). Catalysed by 3-hydroxyisobutyrate dehydrogenase: JI721_14855.
- (S)-Methylmalonate semialdehyde => Methylmalonate. (S)-Methylmalonate semialdehyde + NAD+ + H2O <=> Methylmalonate + NADH + H+ (R03869, EC 1.2.1.3). Catalysed by aldehyde dehydrogenase (NAD+): JI721_09560.
- L-Valine <=> 3-Methyl-2-oxobutanoic acid. L-Valine + 2-Oxoglutarate <=> 3-Methyl-2-oxobutanoic acid + L-Glutamate (R01214, EC 2.6.1.42). Catalysed by branched-chain amino acid aminotransferase: ilvE.
- L-Valine <=> 3-Methyl-2-oxobutanoic acid. L-Valine + H2O + NAD+ <=> 3-Methyl-2-oxobutanoic acid + Ammonia + NADH + H+ (R01434, EC 1.4.1.9). Catalysed by leucine dehydrogenase: JI721_15840.
- 2-Methyl-3-oxopropanoate => Propanoyl-CoA. 2-Methyl-3-oxopropanoate + CoA + NAD+ <=> Propanoyl-CoA + CO2 + NADH + H+ (R00922, EC 1.2.1.27). Catalysed by malonate-semialdehyde dehydrogenase (acetylating) / methylmalonate-semialdehyde dehydrogenase: JI721_11600.
- L-Isoleucine <=> (S)-3-Methyl-2-oxopentanoic acid. L-Isoleucine + 2-Oxoglutarate <=> (S)-3-Methyl-2-oxopentanoic acid + L-Glutamate (R02199, EC 2.6.1.42). Catalysed by branched-chain amino acid aminotransferase: ilvE.
- L-3-Aminoisobutanoate <=> (S)-Methylmalonate semialdehyde. L-3-Aminoisobutanoate + 2-Oxoglutarate <=> (S)-Methylmalonate semialdehyde + L-Glutamate (R04188, EC 2.6.1.22). Catalysed by 4-aminobutyrate aminotransferase / (S)-3-amino-2-methylpropionate transaminase / 5-aminovalerate transaminase: gabT (JI721_16835).

## Other genes on the map
- JI721_14670: CoA transferase subunit
- JI721_14665: CoA transferase subunit
